16bestgem Fragilariopsis cylindrus: (aminomethyl)phosphonate degradation
Organism: Fragilariopsis cylindrus
3 reactions and 10 genes.

- adenine + 5-phospho-α-D-ribose 1-diphosphate → AMP + diphosphate in the cytosol. AMP:pyrophosphate phosphoribosyltransferase, encoded by (FRACYDRAFT_235828) or (FRACYDRAFT_187748).
- H2O + diphosphate → H+ + 2 phosphate in the cytosol. inorganic pyrophosphatase, encoded by (FRACYDRAFT_191696) or (FRACYDRAFT_219585) or (FRACYDRAFT_207890) or (FRACYDRAFT_261851) or (FRACYDRAFT_178126) or (FRACYDRAFT_256661) or (FRACYDRAFT_225300).
- 5-phospho-α-D-ribose 1,2-cyclic phosphate + H2O → H+ + α-D-ribose 1,5-bisphosphate in the cytosol. phosphoribosyl 1,2-cyclic phosphodiesterase, encoded by FRACYDRAFT_182419.

Genes: FRACYDRAFT_235828, FRACYDRAFT_187748, FRACYDRAFT_191696, FRACYDRAFT_219585, FRACYDRAFT_207890, FRACYDRAFT_261851, FRACYDRAFT_178126, FRACYDRAFT_256661, FRACYDRAFT_225300, FRACYDRAFT_182419